AGORA2 Coprococcus catus GD 7: Cell wall biosynthesis
Organism: Coprococcus catus GD 7
48 reactions and 23 genes.

reaction | equation | compartment | EC | gene rule | PMID
CDPEAS: R07384 | CMP + 2 H+ + Plasmenylethanolamine <=> 1-Alkenyl-2-acylglycerol + CDP-ethanolamine(1-) | cytosol | - | g.3102.peg.3074 | -
CDPGLYCGPT: CDP-glycerol polyglycerophosphate glycerophosphotransferase | N-Acetyl-beta-D-mannosaminyl-1,4-N-acetyl-D- glucosaminyldiphosphoundecaprenol + 45 CDPglycerol <=> 45 CMP + 45 H+ + Prenol-45n teichoic acid | cytosol | - | unknown gene and g.3102.peg.2443 | -
ALAPGPL: D-alanine-polyphosphoribitol ligase | 45 D-alanine + 45 ATP + Prenol-45n teichoic acid => 45 AMP + 45 H2O + 45 Diphosphate + Prenol-45n teichoic acid-alanine substituted | cytosol | - | - | -
TECAAE: Teichoic acid D-alanine substituted export | Peptidoglycan polymer (n-1 subunits) + Prenol-45n teichoic acid-alanine substituted <=> glycerol teichoic acid (n=45), linked, D-ala substituted + Undecaprenyl phosphate | cytosol | - | - | -
ACGAMT: UDP-N-acetylglucosamine:undecaprenylphosphate N-acetylglucosamine -1-phosphate transferase | UDP-N-acetyl-alpha-D-glucosamine(2-) + Undecaprenyl phosphate => UMP + Undecaprenyl diphospho N-acetyl-glucosamine | cytosol | 2.7.8.33 | - | -
TECA4S: Minor teichoic acid synthesis (n=30) | H2O + 30 UDP-N-acetyl-D-galactosamine(2-) + 30 UDPglucose <=> minor teichoic acid (acetylgalactosamine glucose phosphate, n=30) + 30 UDP + 30 UMP | cytosol | - | - | -
PAPPT2: phospho-N-acetylmuramoyl-pentapeptide-transferase (gamma-glutamate) | UDP-N-acetylmuramoyl-L-alanyl-gamma-D-glutamyl-L-lysyl-D-alanyl-D-alanine + Undecaprenyl phosphate => Undecaprenyl-diphospho-N-acetylmuramoyl-L-alanyl-gamma-D-glutamyl-L-lysyl-D-alanyl-D-alanine + UMP | cytosol | 2.7.8.13 | g.3102.peg.3074 | -
UAGPT2: UDP-N-acetylglucosamine-N-acetylmuramyl-(pentapeptide)pyrophosphoryl-undecaprenol N-acetylglucosamine transferase | Undecaprenyl-diphospho-N-acetylmuramoyl-L-alanyl-gamma-D-glutamyl-L-lysyl-D-alanyl-D-alanine + UDP-N-acetyl-alpha-D-glucosamine(2-) => H+ + Undecaprenyl-diphospho-N-acetylmuramoyl-(N-acetylglucosamine)-L-alanyl-gamma-D-glutamyl-L-lysyl-D-alanyl-D-alanine + UDP | cytosol | 2.4.1.227 | g.3102.peg.457 | -
GLNSP2: glutamine synthetase (uaaGgla) | ATP + Ammonium + Undecaprenyl-diphospho-N-acetylmuramoyl-(N-acetylglucosamine)-L-alanyl-gamma-D-glutamyl-L-lysyl-D-alanyl-D-alanine => ADP + H+ + phosphate + Undecaprenyl-diphospho-N-acetylmuramoyl-(N-acetylglucosamine)-L-alanyl-D-isoglutaminyl-L-lysyl-D-alanyl-D-alanine | cytosol | 6.3.1.2 | g.3102.peg.2571 | -
PAPPT3: phospho-N-acetylmuramoyl-pentapeptide-transferase (meso-2,6-diaminopimelate) | Undecaprenyl phosphate + UDP-N-acetylmuramoyl-L-alanyl-D-glutamyl-meso-2,6-diaminopimeloyl-D-alanyl-D-alanine => Undecaprenyl-diphospho-N-acetylmuramoyl-L-alanyl-D-glutamyl-meso-2,6-diaminopimeloyl-D-alanyl-D-alanine + UMP | cytosol | 2.7.8.13 | g.3102.peg.3074 | -
UAGPT3: UDP-N-acetylglucosamine-N-acetylmuramyl-(pentapeptide)pyrophosphoryl-undecaprenol N-acetylglucosamine transferase | UDP-N-acetyl-alpha-D-glucosamine(2-) + Undecaprenyl-diphospho-N-acetylmuramoyl-L-alanyl-D-glutamyl-meso-2,6-diaminopimeloyl-D-alanyl-D-alanine => H+ + Undecaprenyl-diphospho-N-acetylmuramoyl-(N-acetylglucosamine)-L-ala-D-glu-meso-2,6-diaminopimeloyl-D-ala-D-ala + UDP | cytosol | 2.4.1.227 | g.3102.peg.457 | -
GLNSP3: glutamine synthetase (uaagmda) | ATP + Ammonium + Undecaprenyl-diphospho-N-acetylmuramoyl-(N-acetylglucosamine)-L-ala-D-glu-meso-2,6-diaminopimeloyl-D-ala-D-ala => ADP + H+ + phosphate + Undecaprenyl-diphospho-N-acetylmuramoyl-(N-acetylglucosamine)-L-alanyl-D-glutaminyl-meso-2,6-diaminopimeloyl-D-alanyl-D-alanine | cytosol | 6.3.1.2 | g.3102.peg.2571 | -
PEPGLY: Peptidoglycan subunit synthesis | Peptidoglycan polymer (n-1 subunits) + H+ + Undecaprenyl-diphospho-N-acetylmuramoyl-(N-acetylglucosamine)-L-ala-D-glu-meso-2,6-diaminopimeloyl-D-ala-D-ala => Peptidoglycan polymer (n subunits) + CO2 + Undecaprenyl diphosphate | cytosol | - | g.3102.peg.2976 or g.3102.peg.1812 | -
UDCPDP: undecaprenyl-diphosphatase | H2O + Undecaprenyl diphosphate => H+ + phosphate + Undecaprenyl phosphate | cytosol | 3.6.1.27 | g.3102.peg.1621 | -
TECAGE: Teichoic acid glucose substituted export | Peptidoglycan polymer (n-1 subunits) + Prenol-45n teichoic acid-glucose substituted <=> glycerol teichoic acid (n=45), linked, glucose substituted + Undecaprenyl phosphate | cytosol | - | - | -
TECAUE: Teichoic acid unsubstituted export | Peptidoglycan polymer (n-1 subunits) + Prenol-45n teichoic acid <=> glycerol teichoic acid (n=45), linked, unsubstituted + Undecaprenyl phosphate | cytosol | - | - | -
PGPGT: Polyglycerol-phosphate alpha-glucosyltransferase | Prenol-45n teichoic acid + 45 UDPglucose <=> 45 H+ + Prenol-45n teichoic acid-glucose substituted + 45 UDP | cytosol | - | - | -
ETHAAL: Ethanolamine ammonia-lyase | Ethanolamine => Acetaldehyde + Ammonium | cytosol | 4.3.1.7 | g.3102.peg.2342 or g.3102.peg.2416 or g.3102.peg.645 | -
ETHAP: Ethanolamine phosphorylase | Ethanolamine + phosphate => (2-Aminoethyl)phosphonate + Hydrogen peroxide | cytosol | 4.99.1.- | g.3102.peg.2422 | -
G1PACT: glucosamine-1-phosphate N-acetyltransferase | Acetyl-CoA + D-Glucosamine 1-phosphate => N-Acetyl-D-glucosamine 1-phosphate + CoA + H+ | cytosol | 2.3.1.157 | 717962.3.3257_4_5.peg | -
GLNSP1: glutamine synthetase (uaaAgld) | ATP + Ammonium + Undecaprenyl-diphospho-N-acetylmuramoyl-(N-acetylglucosamine)-L-alanyl-D-glutamyl-L-lysyl-D-alanyl-D-alanine => ADP + H+ + phosphate + Undecaprenyl-diphospho-N-acetylmuramoyl-(N-acetylglucosamine)-L-alanyl-D-glutaminyl-L-lysyl-D-alanyl-D-alanine | cytosol | 6.3.1.2 | g.3102.peg.2571 | -
HDG3PACT: Hexadecanoyl(palmitoyl)-glycerol-3-phosphate O-acyltransferase | Glycerol 3-phosphate + fa6coa,Iso-C16:0 CoA Isohexadecanoyl-CoA <=> 1-hexadecanoyl-sn-glycerol 3-phosphate + CoA | cytosol | - | g.3102.peg.611 and g.3102.peg.185 | -
IHDUDPMG: isoheptadecanoyl-UDP-glucosyltransferase (monoglucosyl) | 1,2-Diisoheptadecanoyl-sn-glycerol + UDPglucose <=> H+ + Monoglucosyl-1,2 diisoheptadecanoylglycerol + UDP | cytosol | - | - | -
IHDUDPG: isoheptadecanoyl-UDP-glucosyltransferase (diglucosyl) | Monoglucosyl-1,2 diisoheptadecanoylglycerol + UDPglucose <=> Diglucosyl-1,2 diisoheptadecanoylglycerol + H+ + UDP | cytosol | - | - | -
TECA1SI17: isoheptadecanoyl-lipoteichoic acid synthesis (n=24), linked, unsubstituted | 24 CDPglycerol + Diglucosyl-1,2 diisoheptadecanoylglycerol <=> 24 CMP + 24 H+ + Isoheptadecanoyllipoteichoic acid (n=24), linked, unsubstituted | cytosol | 2.7.8.12 | - | -
TECA2SI17: Isoheptadecanoyl-lipoteichoic acid synthesis n=24 linked glucose substituted | Isoheptadecanoyllipoteichoic acid (n=24), linked, unsubstituted + 24 UDPglucose <=> 24 H+ + Isoheptadecanoyllipoteichoic acid (n=24), linked, glucose substituted + 24 UDP | cytosol | - | - | -
TECA3SI17: Isoheptadecanoyl-lipoteichoic acid synthesis n=24 unlinked D-alanine substituted | 24 D-alanine + 24 ATP + Isoheptadecanoyllipoteichoic acid (n=24), linked, unsubstituted => 24 AMP + 24 H2O + Isoheptadecanoyllipoteichoic acid (n=24), linked, D-alanine substituted + 24 Diphosphate | cytosol | - | - | -
TECA5SI17: isoheptadecanoyl-lipoteichoic acid synthesis (n=24), linked, N-acetylglucosamine substituted | Isoheptadecanoyllipoteichoic acid (n=24), linked, unsubstituted + 24 UDP-N-acetyl-alpha-D-glucosamine(2-) <=> 24 H+ + Isoheptadecanoyllipoteichoic acid (n=24), linked, N-acetyl-D-glucosamine + 24 UDP | cytosol | 2.7.8.- | - | -
PGAMT: phosphoglucosamine mutase | D-Glucosamine 1-phosphate <=> D-Glucosamine 6-phosphate | cytosol | 5.4.2.10 | 717962.3.2251_3.peg | -
SGAT: Stearoyl-glycerol-3-phosphate O-acyltransferase | Glycerol 3-phosphate + Stearoyl-CoA (n-C18:0CoA) => 1-octadecanoyl-sn-glycerol 3-phosphate + CoA | cytosol | - | g.3102.peg.611 and g.3102.peg.185 | -
SUDPMGT: Stearoyl-UDP-glucosyltransferase monoglucosyl | 1,2-Diacyl-sn-glycerol (dioctadecanoyl, n-C18:0) + UDPglucose => H+ + Monoglucosyl-1,2 distearoylglycerol + UDP | cytosol | - | - | -
SUDPDGT: Stearoyl-UDP-glucosyltransferase diglucosyl | Monoglucosyl-1,2 distearoylglycerol + UDPglucose => Diglucosyl-1,2 distearoylglycerol + H+ + UDP | cytosol | - | - | -
TECA1S180: stearoyl-lipoteichoic acid synthesis (n=24), linked, unsubstituted | 24 CDPglycerol + Diglucosyl-1,2 distearoylglycerol <=> 24 CMP + 24 H+ + Stearoyllipoteichoic acid (n=24), linked, unsubstituted | cytosol | 2.7.8.12 | - | -
TECA2S180: Stearoyl-lipoteichoic acsd synthesis n=24 linked glucose substituted | Stearoyllipoteichoic acid (n=24), linked, unsubstituted + 24 UDPglucose <=> 24 H+ + Stearoyllipoteichoic acid (n=24), linked, glucose substituted + 24 UDP | cytosol | - | - | -
TECA3S180: Stearoyl-lipoteichoic acid synthesis n=24 unlinked D-alanine substituted | 24 D-alanine + 24 ATP + Stearoyllipoteichoic acid (n=24), linked, unsubstituted => 24 AMP + 24 H2O + 24 Diphosphate + Stearoyllipoteichoic acid (n=24), linked, D-alanine substituted | cytosol | - | - | -
TECA5S180: stearoyl-lipoteichoic acid synthesis (n=24), linked, N-acetylglucosamine substituted | Stearoyllipoteichoic acid (n=24), linked, unsubstituted + 24 UDP-N-acetyl-alpha-D-glucosamine(2-) <=> 24 H+ + Stearoyllipoteichoic acid (n=24), linked, N-acetyl-D-glucosamine + 24 UDP | cytosol | 2.7.8.- | - | -
TDG3PACT: Tetradecanoyl-CoA(myristoyl)-glycerol-3-phosphate O-acyltransferase | Glycerol 3-phosphate + Tetradecanoyl-CoA (n-C14:0CoA) <=> 1-tetradecanoyl-sn-glycerol 3-phosphate + CoA | cytosol | - | g.3102.peg.185 and g.3102.peg.611 | -
TDPDRE: DTDP-4-Dehydrorhamnose 3, 5-Epimerase | dTDP-4-dehydro-6-deoxy-alpha-D-glucose(2-) => dTDP-4-dehydro-6-deoxy-L-mannose(2-) | cytosol | 5.1.3.13 | g.3102.peg.1320 | -
TECA1SAI17: anteisoheptadecanoyl-lipoteichoic acid synthesis (n=24), linked, unsubstituted | 24 CDPglycerol + Diglucosyl-1,2 dianteisoheptadecanoylglycerol <=> Anteisoheptadecanoyllipoteichoic acid (n=24), linked, unsubstituted + 24 CMP + 24 H+ | cytosol | 2.7.8.12 | - | -
TECA2SAI17: Anteisoheptadecanoyl-lipoteichoic acid synthesis n=24 linked glucose substituted | Anteisoheptadecanoyllipoteichoic acid (n=24), linked, unsubstituted + 24 UDPglucose <=> Anteisoheptadecanoyllipoteichoic acid (n=24), linked, glucose substituted + 24 H+ + 24 UDP | cytosol | - | - | -
TECA3SAI17: Anteisoheptadecanoyl-lipoteichoic acid synthesis n=24 unlinked D-alanine substituted | Anteisoheptadecanoyllipoteichoic acid (n=24), linked, unsubstituted + 24 D-alanine + 24 ATP => Anteisoheptadecanoyllipoteichoic acid (n=24), linked, D-alanine substituted + 24 AMP + 24 H2O + 24 Diphosphate | cytosol | - | - | -
TECA5SAI17: anteisoheptadecanoyl-lipoteichoic acid synthesis (n=24), linked, N-acetylglucosamine substituted | Anteisoheptadecanoyllipoteichoic acid (n=24), linked, unsubstituted + 24 UDP-N-acetyl-alpha-D-glucosamine(2-) <=> Anteisoheptadecanoyllipoteichoic acid (n=24), linked, N-acetyl-D-glucosamine + 24 H+ + 24 UDP | cytosol | 2.7.8.- | - | -
UAPGR: UDP-N-acetylenolpyruvoylglucosamine reductase | H+ + NADPH + UDP-N-acetyl-3-O-(1-carboxyvinyl)-D-glucosamine => NADP+ + UDP-N-acetylmuramate | cytosol | 1.1.1.158 | g.3102.peg.935 | -
UAMAS: UDP-N-acetylmuramoyl-L-alanine synthetase | L-alanine + ATP + UDP-N-acetylmuramate => ADP + H+ + phosphate + UDP-N-acetylmuramoyl-L-alanine | cytosol | 6.3.2.8 | g.3102.peg.883 | -
UAMAGS: UDP-N-acetylmuramoyl-L-alanyl-D-glutamate synthetase | ATP + D-Glutamate + UDP-N-acetylmuramoyl-L-alanine => ADP + H+ + phosphate + UDP-N-acetylmuramoyl-L-alanyl-D-glutamate | cytosol | 6.3.2.9 | g.3102.peg.1465 | -
UAAGDS: UDP-N-acetylmuramoyl-L-alanyl-D-glutamyl-meso-2,6-diaminopimelate synthetase | meso-2,6-Diaminoheptanedioate + ATP + UDP-N-acetylmuramoyl-L-alanyl-D-glutamate => ADP + H+ + phosphate + UDP-N-acetylmuramoyl-L-alanyl-D-gamma-glutamyl-meso-2,6-diaminopimelate | cytosol | 6.3.2.13 | g.3102.peg.338 or g.3102.peg.316 | -
UGMDDS: UDP-N-acetylmuramoyl-L-alanyl-D-glutamyl-meso-2,6-diaminopimeloyl-D-alanyl-D-alanine synthetase | D-Alanyl-D-alanine + ATP + UDP-N-acetylmuramoyl-L-alanyl-D-gamma-glutamyl-meso-2,6-diaminopimelate => ADP + H+ + phosphate + UDP-N-acetylmuramoyl-L-alanyl-D-glutamyl-meso-2,6-diaminopimeloyl-D-alanyl-D-alanine | cytosol | 6.3.2.15 | g.3102.peg.2060 | -
UDCPDPS: Undecaprenyl diphosphate synthase | Farnesyl diphosphate + 8 Isopentenyl diphosphate => 8 Diphosphate + Undecaprenyl diphosphate | cytosol | 2.5.1.31 | g.3102.peg.2997 | -